(R)-pantothenate biosynthesis in Fusarium flagelliforme

Class: Cofactor biosynthesis. Proteins placed by automatic annotation (unreviewed entries).

Sub-pathway: (R)-pantoate from 3-methyl-2-oxobutanoate
Step 1 of 2: 3-methyl-2-oxobutanoate hydroxymethyltransferase (EC 2.1.2.11). Genes: FIE12Z_9032 (A0A395MFP6)
  (6R)-5,10-methylene-5,6,7,8-tetrahydrofolate + 3-methyl-2-oxobutanoate + H2O = 2-dehydropantoate + (6S)-5,6,7,8-tetrahydrofolate [RHEA:11824]

Sub-pathway: (R)-pantothenate from (R)-pantoate and beta-alanine
Step 1 of 1: pantoate--beta-alanine ligase (AMP-forming) (EC 6.3.2.1). Genes: FIE12Z_2029 (A0A395N0M0)
  (R)-pantoate + beta-alanine + ATP = (R)-pantothenate + AMP + diphosphate + H(+) [RHEA:10912]
